Predicted complex MIMS2-PRAF2-RTN4-SCAMP1 and others
Organism: Homo sapiens
Complex Portal accession: CPX-18101

Components:
- SCAMP1 (Secretory carrier-associated membrane protein 1, UniProt O15126)
- PRAF2 (PRA1 family protein 2, UniProt O60831)
- SVOPL (Putative transporter SVOPL, UniProt Q8N434)
- MIMS2 (Mitochondrial inner membrane scaffold 2, UniProt Q96KR6)
- RTN4 (Reticulon-4, UniProt Q9NQC3)

hu.MAP: huMAP3_08063.1
Evidence: machine learning method evidence used in automatic assertion (ECO:0008004)